RNA biosynthesis > RNA polymerase II-dependent transcription > transcription initiation > TFIIh basal transcription factor complex
Gossypium hirsutum, MapMan bin assignment (PLAZA 5.0)

Identifier: 15.3.3.5
Parent bin: RNA biosynthesis > RNA polymerase II-dependent transcription > transcription initiation
Child terms with annotated genes: RNA biosynthesis > RNA polymerase II-dependent transcription > transcription initiation > TFIIh basal transcription factor complex > core module (18); RNA biosynthesis > RNA polymerase II-dependent transcription > transcription initiation > TFIIh basal transcription factor complex > CAK kinase module (16)

RNA biosynthesis > RNA polymerase II-dependent transcription > transcription initiation > TFIIh basal transcription factor complex > core module (18):
- Gohir.A03G019400
- Gohir.A05G234600
- Gohir.A07G114448
- Gohir.A08G068200
- Gohir.A09G106200
- Gohir.A10G024700
- Gohir.A11G022800
- Gohir.A11G122400
- Gohir.A12G221900
- Gohir.D03G149600
- Gohir.D05G236900
- Gohir.D07G118250
- Gohir.D08G076600
- Gohir.D09G102900
- Gohir.D10G025400
- Gohir.D11G022333
- Gohir.D11G127700
- Gohir.D12G224400

RNA biosynthesis > RNA polymerase II-dependent transcription > transcription initiation > TFIIh basal transcription factor complex > CAK kinase module (16):
- Gohir.A12G083500
- Gohir.D01G124500
- Gohir.A10G082600
- Gohir.A11G266100
- Gohir.A04G121400
- Gohir.A13G041900
- Gohir.D10G225900
- Gohir.A07G065300
- Gohir.A09G051100
- Gohir.D12G082500
- Gohir.A01G127800
- Gohir.D09G171600
- Gohir.D11G276400
- Gohir.A09G174500
- Gohir.D10G161900
- Gohir.A13G117600
